Cationic antimicrobial peptide (CAMP) resistance - Pectobacterium carotovorum subsp. carotovorum PCC21
KEGG pathway pcc01503
Organism: Pectobacterium carotovorum subsp. carotovorum PCC21 (Prokaryotes > Bacteria > Enterobacteria > Pectobacterium)
Derived from the reference map by orthology, which does not show that the pathway is active here.
Class: Human Diseases > Drug resistance: antimicrobial

Interactions and regulation (reference wiring, genes placed by orthology)
  Key: -> activation, -| inhibition, => induced expression, =| repressed expression, --- binding, -+- dissociation, ..> indirect effect, -/- lost interaction, ... state change.
  C18G peptide -> PCC21_019260 [phoQ]
  PCC21_019260 [phoQ] -> PCC21_019270 [phoP]
  PCC21_019270 [phoP] => PCC21_001640 [pagP]; PCC21_029660 [arnB]; PCC21_029650 [arnC]; PCC21_029640 [arnA]; PCC21_029630 [arnD]; PCC21_029620 [arnT]; PCC21_029610 [arnE]; PCC21_029600 [arnF]
  PCC21_015770 [prtC] -| LL-37
  PCC21_038250 [basS] -> PCC21_038240 [basR]
  PCC21_038240 [basR] => PCC21_029660 [arnB]; PCC21_029650 [arnC]; PCC21_029640 [arnA]; PCC21_029630 [arnD]; PCC21_029620 [arnT]; PCC21_029610 [arnE]; PCC21_029600 [arnF]; PCC21_038230 [eptA]
  PCC21_024430 [sapA] --- PCC21_024440 [sapB]
  PCC21_024460 [sapD] --- PCC21_024440 [sapB]
  PCC21_024470 [sapF] --- PCC21_024450 [sapC]
  PCC21_009960 [cutF] -> PCC21_040760 [cpxA]
  PCC21_040760 [cpxA] -> PCC21_040750 [cpxR]
  PCC21_040750 [cpxR] => PCC21_009430 [amiABC]/PCC21_037110 [amiABC]; PCC21_025520 [ldtA_B_C_E]; PCC21_031320 [degP]; PCC21_000050 [dsbA]; PCC21_038540 [PPIA]
  PCC21_011030 [acrA] --- PCC21_011020 [acrB]
  the complex of PCC21_011030 [acrA] + PCC21_011020 [acrB] --- PCC21_003270 [tolC]
  PCC21_009860 [lpxA] -> KDO2-lipid A
  PCC21_029510 [dltD] --- PCC21_029490 [dltB]
  PCC21_029470 [dltC] --- D-Alanine

Genes
  PCC21_019260: sensor protein PhoQ [K07637; EC 2.7.13.3]
  PCC21_019270: DNA-binding transcriptional regulator PhoP [K07660]
  PCC21_000290: phosphoethanolamine transferase [K12975; EC 2.7.8.42]
  PCC21_001640: palmitoyl transferase for Lipid A [K12973; EC 2.3.1.251]
  PCC21_029660: UDP-4-amino-4-deoxy-L-arabinose--oxoglutarate aminotransferase [K07806; EC 2.6.1.87]
  PCC21_029650: undecaprenyl phosphate 4-deoxy-4-formamido-L-arabinose transferase [K10012; EC 2.4.2.53]
  PCC21_029640: NAD-dependent epimerase/dehydratase [K10011; EC 2.1.2.13, 1.1.1.305]
  PCC21_029630: hypothetical protein [K13014; EC 3.5.1.-]
  PCC21_029620: glycosyl transferase family 39 [K07264; EC 2.4.2.43]
  PCC21_029610: small multidrug resistance protein [K12962]
  PCC21_029600: hypothetical protein [K12963]
  PCC21_038250: sensor protein BasS/PmrB [K07643; EC 2.7.13.3]
  PCC21_038240: DNA-binding transcriptional regulator BasR [K07771]
  PCC21_038230: putative cell division protein [K03760; EC 2.7.8.43]
  PCC21_024430: hypothetical protein [K19226]
  PCC21_024440: binding-protein-dependent transport systems inner membrane component [K19227]
  PCC21_024450: binding-protein-dependent transport systems inner membrane component [K19228]
  PCC21_024460: peptide transport system ATP-binding protein [K19229]
  PCC21_024470: peptide transport system ATP-binding protein [K19230]
  PCC21_015770: metalloprotease [K01406; EC 3.4.24.40]
  PCC21_009960: lipoprotein involved with copper homeostasis and adhesion [K06079]
  PCC21_040760: two-component sensor protein [K07640; EC 2.7.13.3]
  PCC21_040750: DNA-binding transcriptional regulator CpxR [K07662]
  PCC21_009430: N-acetylmuramoyl-L-alanine amidase [K01448; EC 3.5.1.28]
  PCC21_037110: N-acetylmuramoyl-L-alanine amidase [K01448; EC 3.5.1.28]
  PCC21_025520: hypothetical protein [K19236]
  PCC21_031320: serine endoprotease [K04771; EC 3.4.21.107]
  PCC21_000050: periplasmic protein disulfide isomerase I [K03673; EC 1.8.4.15]
  PCC21_038540: peptidyl-prolyl cis-trans isomerase A (rotamase A) [K03767; EC 5.2.1.8]
  PCC21_011030: acriflavine resistance protein A [K03585]
  PCC21_011020: aminoglycoside/multidrug efflux system [K18138]
  PCC21_003270: type I secretion outer membrane protein, TolC family [K12340]
  PCC21_009860: UDP-N-acetylglucosamine acyltransferase [K00677; EC 2.3.1.129]
  PCC21_029480: putative D-alanine--poly(phosphoribitol) ligase subunit 1 [K03367; EC 6.1.1.13]
  PCC21_029490: membrane bound O-acyl transferase MBOAT family protein [K03739]
  PCC21_029470: acyl carrier protein [K14188; EC 6.1.1.13]
  PCC21_029510: poly(glycerophosphate chain) D-alanine transfer protein [K03740]
